L-methionine biosynthesis via de novo pathway in Blastococcus colisei

Class: Amino-acid biosynthesis. Proteins placed by automatic annotation (unreviewed entries).

Sub-pathway: L-homoserine from L-aspartate
Step 1 of 3: aspartate kinase (EC 2.7.2.4). Genes: FHU33_4477 (A0A543P1G4)
  L-aspartate + ATP = 4-phospho-L-aspartate + ADP [RHEA:23776]
Step 2 of 3: aspartate-semialdehyde dehydrogenase (EC 1.2.1.11). Genes: asd (FHU33_4476, A0A543P161)
  L-aspartate 4-semialdehyde + phosphate + NADP(+) = 4-phospho-L-aspartate + NADPH + H(+) [RHEA:24284]
Step 3 of 3: homoserine dehydrogenase (EC 1.1.1.3). Genes: FHU33_1082 (A0A543PCA4)
  L-homoserine + NAD(+) = L-aspartate 4-semialdehyde + NADH + H(+) [RHEA:15757]
  L-homoserine + NADP(+) = L-aspartate 4-semialdehyde + NADPH + H(+) [RHEA:15761]

Sub-pathway: L-methionine from L-homocysteine (MetH route)
Step 1 of 1: methionine synthase (EC 2.1.1.13). Genes: FHU33_2394 (A0A543PFY3)
  (6S)-5-methyl-5,6,7,8-tetrahydrofolate + L-homocysteine = (6S)-5,6,7,8-tetrahydrofolate + L-methionine [RHEA:11172]

Sub-pathway: O-acetyl-L-homoserine from L-homoserine
Step 1 of 1: homoserine O-acetyltransferase (EC 2.3.1.31). Genes: metXA (FHU33_0290, A0A543PA35)
  L-homoserine + acetyl-CoA = O-acetyl-L-homoserine + CoA [RHEA:13701]
